MapMan bin: Protein biosynthesis > translation initiation > Pre-Initiation Complex (PIC) module > eIF2 Met-tRNA binding factor activity > eIF2-alpha kinase (GCN2)
Species: Dioscorea dumetorum
Database: MapMan bin assignment (PLAZA 5.0)
Identifier: 17.4.1.2.5
Parent bin: Protein biosynthesis > translation initiation > Pre-Initiation Complex (PIC) module > eIF2 Met-tRNA binding factor activity

Genes assigned to this bin (1):
- DDU145G0043
